Glycolysis / Gluconeogenesis - Mycobacteroides saopaulense
KEGG pathway msao00010
Organism: Mycobacteroides saopaulense (Prokaryotes > Bacteria > Actinomycetota > Mycobacteroides)
Genes are placed on KEGG's reference pathway by orthology. The organism may not use every step.
Class: Metabolism > Carbohydrate metabolism

Glycolysis (Embden-Meyerhof pathway), glucose => pyruvate (module M00001, complete in this genome)
1. alpha-D-Glucose => alpha-D-Glucose 6-phosphate. Polyphosphate + alpha-D-Glucose <=> Polyphosphate + alpha-D-Glucose 6-phosphate (R02189, EC 2.7.1.63). Catalysed by polyphosphate glucokinase: MYCSP_13585.
2. alpha-D-Glucose 6-phosphate <=> D-Fructose 6-phosphate (R13199, EC 5.3.1.9). Catalysed by glucose-6-phosphate isomerase: MYCSP_04545.
3. D-Fructose 6-phosphate => D-Fructose 1,6-bisphosphate. ATP + D-Fructose 6-phosphate <=> ADP + D-Fructose 1,6-bisphosphate (R00756, EC 2.7.1.11). Catalysed by ATP-dependent phosphofructokinase / diphosphate-dependent phosphofructokinase: MYCSP_15215.
4. D-Fructose 1,6-bisphosphate <=> Glycerone phosphate + D-Glyceraldehyde 3-phosphate (R01068, EC 4.1.2.13). Catalysed by fructose-bisphosphate aldolase, class II: MYCSP_19995.
5. Glycerone phosphate <=> D-Glyceraldehyde 3-phosphate. D-Glyceraldehyde 3-phosphate <=> Glycerone phosphate (R01015, EC 5.3.1.1). Catalysed by triosephosphate isomerase (TIM): MYCSP_12355.
6. D-Glyceraldehyde 3-phosphate <=> 3-Phospho-D-glyceroyl phosphate. D-Glyceraldehyde 3-phosphate + Orthophosphate + NAD+ <=> 3-Phospho-D-glyceroyl phosphate + NADH + H+ (R01061, EC 1.2.1.12). Catalysed by glyceraldehyde 3-phosphate dehydrogenase (phosphorylating): MYCSP_12365.
7. 3-Phospho-D-glyceroyl phosphate <=> 3-Phospho-D-glycerate. ATP + 3-Phospho-D-glycerate <=> ADP + 3-Phospho-D-glyceroyl phosphate (R01512, EC 2.7.2.3). Catalysed by phosphoglycerate kinase: pgk (MYCSP_12360).
8. 3-Phospho-D-glycerate <=> 2-Phospho-D-glycerate. 2-Phospho-D-glycerate <=> 3-Phospho-D-glycerate (R01518, EC 5.4.2.11). Catalysed by 2,3-bisphosphoglycerate-dependent phosphoglycerate mutase: gpmA (MYCSP_18810).
9. 2-Phospho-D-glycerate <=> Phosphoenolpyruvate. 2-Phospho-D-glycerate <=> Phosphoenolpyruvate + H2O (R00658, EC 4.2.1.11). Catalysed by enolase 1/2/3: MYCSP_01345, MYCSP_05075.
10. Phosphoenolpyruvate => Pyruvate. ATP + Pyruvate <=> ADP + Phosphoenolpyruvate (R00200, EC 2.7.1.40). Catalysed by pyruvate kinase: MYCSP_11725.

Gluconeogenesis, oxaloacetate => fructose-6P (module M00003, complete in this genome)
1. Oxaloacetate => Phosphoenolpyruvate. GTP + Oxaloacetate <=> GDP + Phosphoenolpyruvate + CO2 (R00431, EC 4.1.1.32). Catalysed by phosphoenolpyruvate carboxykinase (GTP): MYCSP_10095, MYCSP_20935. Alternatively: ITP + Oxaloacetate <=> IDP + Phosphoenolpyruvate + CO2 (R00726, EC 4.1.1.32). Catalysed by phosphoenolpyruvate carboxykinase (GTP): MYCSP_10095, MYCSP_20935.
2. Phosphoenolpyruvate <=> 2-Phospho-D-glycerate. Reaction R00658 (MYCSP_01345, MYCSP_05075), as in step 9 of module M00001.
3. 2-Phospho-D-glycerate <=> 3-Phospho-D-glycerate. Reaction R01518 (gpmA), as in step 8 of module M00001.
4. 3-Phospho-D-glycerate <=> 3-Phospho-D-glyceroyl phosphate. Reaction R01512 (pgk), as in step 7 of module M00001.
5. 3-Phospho-D-glyceroyl phosphate <=> D-Glyceraldehyde 3-phosphate. Reaction R01061 (MYCSP_12365), as in step 6 of module M00001.
6. D-Glyceraldehyde 3-phosphate <=> Glycerone phosphate. Reaction R01015 (MYCSP_12355), as in step 5 of module M00001.
7. Glycerone phosphate + D-Glyceraldehyde 3-phosphate <=> D-Fructose 1,6-bisphosphate. Reaction R01068 (MYCSP_19995), as in step 4 of module M00001.
8. D-Fructose 1,6-bisphosphate => D-Fructose 6-phosphate. D-Fructose 1,6-bisphosphate + H2O <=> D-Fructose 6-phosphate + Orthophosphate (R00762, EC 3.1.3.11). Catalysed by fructose-1,6-bisphosphatase II: MYCSP_05480.

Pyruvate oxidation, pyruvate => acetyl-CoA (module M00307, complete in this genome)
1. Pyruvate + Thiamin diphosphate => 2-(alpha-Hydroxyethyl)thiamine diphosphate. Pyruvate + Thiamin diphosphate <=> 2-(alpha-Hydroxyethyl)thiamine diphosphate + CO2 (R00014, EC 1.2.4.1). Catalysed by pyruvate dehydrogenase E1 component: MYCSP_08145.
2. 2-(alpha-Hydroxyethyl)thiamine diphosphate + Enzyme N6-(lipoyl)lysine <=> [Dihydrolipoyllysine-residue acetyltransferase] S-acetyldihydrolipoyllysine + Thiamin diphosphate (R03270, EC 1.2.4.1). Catalysed by pyruvate dehydrogenase E1 component: MYCSP_08145.
3. [Dihydrolipoyllysine-residue acetyltransferase] S-acetyldihydrolipoyllysine <=> Acetyl-CoA + Enzyme N6-(dihydrolipoyl)lysine. Acetyl-CoA + Enzyme N6-(dihydrolipoyl)lysine <=> CoA + [Dihydrolipoyllysine-residue acetyltransferase] S-acetyldihydrolipoyllysine (R02569, EC 2.3.1.12). Catalysed by pyruvate dehydrogenase E2 component (dihydrolipoyllysine-residue acetyltransferase): MYCSP_08475.
Alternative to steps 1-3: Pyruvate => Acetyl-CoA. Pyruvate + CoA + NAD+ <=> Acetyl-CoA + CO2 + NADH + H+ (R00209, EC 1.2.1.104). Catalysed by pyruvate dehydrogenase E1 component: MYCSP_08145; dihydrolipoyl dehydrogenase: MYCSP_19305; pyruvate dehydrogenase E2 component (dihydrolipoyllysine-residue acetyltransferase): MYCSP_08475. Alternatively: 2 Reduced ferredoxin + Acetyl-CoA + CO2 + 2 H+ <=> 2 Oxidized ferredoxin + Pyruvate + CoA (R01196, EC 1.2.7.11). Catalysed by 2-oxoglutarate/2-oxoacid ferredoxin oxidoreductase subunit alpha: MYCSP_07200; 2-oxoglutarate/2-oxoacid ferredoxin oxidoreductase subunit beta: MYCSP_07205.
4. Enzyme N6-(dihydrolipoyl)lysine <=> Enzyme N6-(lipoyl)lysine. Enzyme N6-(dihydrolipoyl)lysine + NAD+ <=> Enzyme N6-(lipoyl)lysine + NADH + H+ (R07618, EC 1.8.1.4). Catalysed by dihydrolipoyl dehydrogenase: MYCSP_19305.

Further reactions
beta-D-Glucose => beta-D-Glucose 6-phosphate. Polyphosphate + beta-D-Glucose <=> Polyphosphate + beta-D-Glucose 6-phosphate (R02187, EC 2.7.1.63). Catalysed by polyphosphate glucokinase: MYCSP_13585.
alpha-D-Glucose 6-phosphate <=> beta-D-Glucose 6-phosphate (R02739, EC 5.3.1.9). Catalysed by glucose-6-phosphate isomerase: MYCSP_04545.
alpha-D-Glucose 6-phosphate <=> beta-D-Fructose 6-phosphate (R02740, EC 5.3.1.9). Catalysed by glucose-6-phosphate isomerase: MYCSP_04545.
D-Fructose 6-phosphate <=> D-Fructose 1,6-bisphosphate. Diphosphate + D-Fructose 6-phosphate <=> Orthophosphate + D-Fructose 1,6-bisphosphate (R00764, EC 2.7.1.90). Catalysed by ATP-dependent phosphofructokinase / diphosphate-dependent phosphofructokinase: MYCSP_15215.
Acetate => Acetyl-CoA. ATP + Acetate + CoA <=> AMP + Diphosphate + Acetyl-CoA (R00235, EC 6.2.1.1). Catalysed by acetyl-CoA synthetase: MYCSP_01905, MYCSP_12435.
Acetaldehyde <=> Acetate. Acetaldehyde + NAD+ + H2O <=> Acetate + NADH + H+ (R00710, EC 1.2.1.3). Catalysed by aldehyde dehydrogenase (NAD+): MYCSP_05380, MYCSP_20905, MYCSP_21480.
Acetaldehyde <=> Acetate. Acetaldehyde + NADP+ + H2O <=> Acetate + NADPH + H+ (R00711, EC 1.2.1.-). Catalysed by aldehyde dehydrogenase: MYCSP_12425, MYCSP_04100.
Ethanol <=> Acetaldehyde. Ethanol + NADP+ <=> Acetaldehyde + NADPH + H+ (R00746, EC 1.1.1.2). Catalysed by alcohol dehydrogenase (NADP+): MYCSP_15585.
Ethanol <=> Acetaldehyde. Ethanol + NAD+ <=> Acetaldehyde + NADH + H+ (R00754, EC 1.1.1.1). Catalysed by S-(hydroxymethyl)glutathione dehydrogenase / alcohol dehydrogenase: MYCSP_21255; alcohol dehydrogenase, propanol-preferring: MYCSP_10165.
D-Glucose 1-phosphate <=> alpha-D-Glucose 6-phosphate (R00959, EC 5.4.2.2). Catalysed by phosphoglucomutase: MYCSP_15880.

Modules complete in this genome
Glycolysis, core module involving three-carbon compounds (M00002)
Gluconeogenesis, oxaloacetate => fructose-6P (M00003)
Glycolysis (Embden-Meyerhof pathway), glucose => pyruvate (M00001)
Pyruvate oxidation, pyruvate => acetyl-CoA (M00307)
